PHAs Metabolism in Pseudomonas xinjiangensis NRRL B 51270
Subsystem of EMBL GEMs Pseudomonas xinjiangensis NRRL B 51270, a genome-scale metabolic model of Pseudomonas xinjiangensis NRRL B 51270. It holds 10 reactions and 1 gene.
The model file names no subsystems; reactions are grouped by the subsystem or pathway that their identifiers have in BiGG, VMH, KEGG or MetaCyc, so a group may be only a fragment of its pathway.

1. 3 Hydroxyacyl ACPCoA Transacylase (3HAACOAT100)
   (R)-3-Hydroxydecanoyl-[acyl-carrier protein] + CoA <=> Acyl carrier protein + (R)-Hydroxydecanoyl-CoA  (cytosol)

2. 3 Hydroxyacyl ACPCoA Transacylase (3HAACOAT120)
   (R)-3-Hydroxydodecanoyl-[acyl-carrier protein] + CoA <=> Acyl carrier protein + (R)-3-Hydroxydodecanoyl-CoA  (cytosol)

3. 3 Hydroxyacyl ACPCoA Transacylase (3HAACOAT140)
   (R)-3-Hydroxytetradecanoyl-[acyl-carrier protein] + CoA <=> Acyl carrier protein + (R)-3-hydroxytetradecanoyl-coa  (cytosol)

4. 3 Hydroxyacyl ACPCoA Transacylase (3HAACOAT60)
   (R)-3-Hydroxyhexanoyl-[acyl-carrier protein] + CoA <=> Acyl carrier protein + (R)-Hydroxyhexanoyl-CoA  (cytosol)

5. 3 Hydroxyacyl ACPCoA Transacylase (3HAACOAT80)
   (R)-3-Hydroxyoctanoyl-[acyl-carrier protein] + CoA <=> Acyl carrier protein + (R)-Hydroxyoctanoyl-CoA  (cytosol)

6. 3R  3 Hydroxyacyl CoANADP oxidoreductase (RHACOAR80), EC 1.1.1.36
   3-Oxooctanoyl-CoA + H+ + NADPH <=> NADP+ + (R)-Hydroxyoctanoyl-CoA  (cytosol)
   Genes: WP_093392497.1

7. 3R  3 Hydroxyacyl CoANADP oxidoreductase (RHACOAR60), EC 1.1.1.36
   3-Oxohexanoyl-CoA + H+ + NADPH <=> NADP+ + (R)-Hydroxyhexanoyl-CoA  (cytosol)
   Genes: WP_093392497.1

8. 3R  3 Hydroxyacyl CoANADP oxidoreductase (RHACOAR140), EC 1.1.1.36
   3-Oxotetradecanoyl-CoA + H+ + NADPH <=> NADP+ + (R)-3-hydroxytetradecanoyl-coa  (cytosol)
   Genes: WP_093392497.1

9. R  Hydroxyacyl CoANADP oxidoreductase (RHACOAR120)
   3-Oxododecanoyl-CoA + H+ + NADPH <=> NADP+ + (R)-3-Hydroxydodecanoyl-CoA  (cytosol)
   Genes: WP_093392497.1

10. 3R  3 Hydroxyacyl CoANADP oxidoreductase (RHACOAR100), EC 1.1.1.36
   3-Oxodecanoyl-CoA + H+ + NADPH <=> NADP+ + (R)-Hydroxydecanoyl-CoA  (cytosol)
   Genes: WP_093392497.1